Organism: Corynebacterium humireducens NBRC 106098 = DSM 45392. Proteins placed by automatic annotation (unreviewed entries).

Sub-pathway: 2-oxobutanoate from L-threonine
Step 1 of 1: threonine ammonia-lyase (EC 4.3.1.19). Genes: ilvA (B842_08605, A0A0B5D3N4)
  L-threonine = 2-oxobutanoate + NH4(+) [RHEA:22108]

Sub-pathway: L-isoleucine from 2-oxobutanoate
Step 1 of 4: acetolactate synthase (EC 2.2.1.6). Genes: ilvH (B842_05730, A0A0B5D2A1), B842_12600 (A0A0B5D5U5), B842_05725 (A0A0B5DB80)
  2 pyruvate + H(+) = (2S)-2-acetolactate + CO2 [RHEA:25249]
Step 2 of 4: ketol-acid reductoisomerase (NADP(+)) (EC 1.1.1.86); ketol-acid reductoisomerase [NAD(P)(+)] (EC 1.1.1.383). Genes: ilvC (B842_05735, A0A0B5D2P9)
  (2R)-2,3-dihydroxy-3-methylbutanoate + NADP(+) = (2S)-2-acetolactate + NADPH + H(+) [RHEA:22068]
  (2R,3R)-2,3-dihydroxy-3-methylpentanoate + NADP(+) = (S)-2-ethyl-2-hydroxy-3-oxobutanoate + NADPH + H(+) [RHEA:13493]
Step 3 of 4: dihydroxy-acid dehydratase (EC 4.2.1.9). Genes: ilvD (B842_05710, A0A0B5D2P4)
  (2R,3R)-2,3-dihydroxy-3-methylpentanoate = (S)-3-methyl-2-oxopentanoate + H2O [RHEA:27694]
  (2R)-2,3-dihydroxy-3-methylbutanoate = 3-methyl-2-oxobutanoate + H2O [RHEA:24809]
Step 4 of 4: branched-chain-amino-acid transaminase (EC 2.6.1.42). Genes: B842_08915 (A0A0B5D9G7)
  L-isoleucine + 2-oxoglutarate = (S)-3-methyl-2-oxopentanoate + L-glutamate [RHEA:24801]
  L-valine + 2-oxoglutarate = 3-methyl-2-oxobutanoate + L-glutamate [RHEA:24813]
  L-leucine + 2-oxoglutarate = 4-methyl-2-oxopentanoate + L-glutamate [RHEA:18321]

Pathway: L-isoleucine biosynthesis (amino-acid biosynthesis) in Corynebacterium humireducens NBRC 106098 = DSM 45392.
